# Lipid metabolism > fatty acid biosynthesis > acetyl-CoA generation > plastidial pyruvate dehydrogenase complex > dihydrolipoamide acetyltransferase component E2

Organism: Arabidopsis thaliana
Source: MapMan bin assignment (PLAZA 5.0)

Genes assigned to this bin (2):
- EMB3003 (2-oxoacid dehydrogenases acyltransferase family protein)
- LTA2 (2-oxoacid dehydrogenases acyltransferase family protein)

Identifier: 5.1.2.2.2
Parent bin: Lipid metabolism > fatty acid biosynthesis > acetyl-CoA generation > plastidial pyruvate dehydrogenase complex
